# Protein homeostasis > ubiquitin-proteasome system > N-degron pathways > Arg/N-degron pathway > Arg/N-recognin activities

Organism: Davidia involucrata
Source: MapMan bin assignment (PLAZA 5.0)

Protein homeostasis > ubiquitin-proteasome system > N-degron pathways > Arg/N-degron pathway > Arg/N-recognin activities > type-I-residues E3 ubiquitin ligase (PRT6) (1):
- Dinv35601

Protein homeostasis > ubiquitin-proteasome system > N-degron pathways > Arg/N-degron pathway > Arg/N-recognin activities > type-II-residues E3 ubiquitin ligase (PRT1) (2):
- Dinv04652
- Dinv38244

Identifier: 19.2.1.2.2
Parent bin: Protein homeostasis > ubiquitin-proteasome system > N-degron pathways > Arg/N-degron pathway
Child terms with annotated genes: Protein homeostasis > ubiquitin-proteasome system > N-degron pathways > Arg/N-degron pathway > Arg/N-recognin activities > type-I-residues E3 ubiquitin ligase (PRT6) (1); Protein homeostasis > ubiquitin-proteasome system > N-degron pathways > Arg/N-degron pathway > Arg/N-recognin activities > type-II-residues E3 ubiquitin ligase (PRT1) (2)
